# Redox homeostasis > thiol-based redox regulation > thioredoxin reductase activities > ferredoxin-dependent thioredoxin reductase (FTR) complex > subunit beta

Organism: Daucus carota
Source: MapMan bin assignment (PLAZA 5.0)

Genes assigned to this bin (1):
- DCAR_011194

Identifier: 10.4.1.2.2
Parent bin: Redox homeostasis > thiol-based redox regulation > thioredoxin reductase activities > ferredoxin-dependent thioredoxin reductase (FTR) complex
